Gut microbiome atlas model msp_0502: Reactions with no subsystem (part 2 of 3)
Organism: unclassified Bacteroides (metagenomic species pangenome msp_0502)
512 reactions.

166. acyl-[acyl-carrier-protein] synthetase  (n-C12:0) (rxn08020), EC 6.2.1.20
   ATP + H+ + ddca + ACP <=> PPi + AMP + Dodecanoyl-ACP  (cytosol)

167. 1-tetradecanoyl-sn-glycerol 3-phosphate O-acyltransferase (n-C12:0) (rxn08083), EC 2.3.1.51
   Dodecanoyl-ACP + 1-dodecanoyl-sn-glycerol 3-phosphate => ACP + 1,2-didodecanoyl-sn-glycerol 3-phosphate  (cytosol)

168. acyl-[acyl-carrier-protein] synthetase  (n-C8:0) (rxn08022), EC 6.2.1.20
   ATP + H+ + octanoate + ACP <=> PPi + AMP + Octanoyl-ACP  (cytosol)

169. glycerol-3-phosphate acyltransferase (C14:1) (rxn08548), EC 2.3.1.15
   Glycerol-3-phosphate + Tetradecenoyl-ACP <=> ACP + 1-tetradec-7-enoyl-sn-glycerol 3-phosphate  (cytosol)

170. glycerol-3-phosphate acyltransferase (C18:1) (rxn08552), EC 2.3.1.15
   Glycerol-3-phosphate + Octadecenoyl-ACP <=> ACP + 1-octadec-11-enoyl-sn-glycerol 3-phosphate  (cytosol)

171. Lysophospholipase L1 (2-acylglycerophosphotidate, n-C18:1) (periplasm) (rxn08802), EC 3.1.1.5
   H2O + 1-octadec-11-enoyl-sn-glycerol 3-phosphate => H+ + Glycerol-3-phosphate + octadecenoate  (cytosol)

172. glycerol-3-phosphate acyltransferase (C14:0) (rxn08547), EC 2.3.1.15
   Glycerol-3-phosphate + Myristoyl-ACP => ACP + 1-tetradecanoyl-sn-glycerol 3-phosphate  (cytosol)

173. Lysophospholipase L1 (2-acylglycerophosphotidate, n-C14:0) (periplasm) (rxn08797), EC 3.1.1.5
   H2O + 1-tetradecanoyl-sn-glycerol 3-phosphate => H+ + Glycerol-3-phosphate + Myristic acid  (cytosol)

174. glycerol-3-phosphate acyltransferase (C16:0) (rxn08549), EC 2.3.1.15
   Glycerol-3-phosphate + Palmitoyl-ACP => ACP + 1-hexadecanoyl-sn-glycerol 3-phosphate  (cytosol)

175. Lysophospholipase L1 (2-acylglycerophosphotidate, n-C16:0) (periplasm) (rxn08799), EC 3.1.1.5
   H2O + 1-hexadecanoyl-sn-glycerol 3-phosphate => H+ + Glycerol-3-phosphate + Palmitate  (cytosol)

176. glycerol-3-phosphate acyltransferase (C16:1) (rxn08550), EC 2.3.1.15
   Glycerol-3-phosphate + Hexadecenoyl-ACP => ACP + 1-hexadec-9-enoyl-sn-glycerol 3-phosphate  (cytosol)

177. Lysophospholipase L1 (2-acylglycerophosphotidate, n-C16:1) (periplasm) (rxn08800), EC 3.1.1.5
   H2O + 1-hexadec-9-enoyl-sn-glycerol 3-phosphate => H+ + Glycerol-3-phosphate + hexadecenoate  (cytosol)

178. glycerol-3-phosphate acyltransferase (C18:0) (rxn08551), EC 2.3.1.15
   Glycerol-3-phosphate + Octadecanoyl-ACP => ACP + 1-octadecanoyl-sn-glycerol 3-phosphate  (cytosol)

179. 1-octadecanoyl-sn-glycerol 3-phosphate O-acyltransferase (n-C18:0) (rxn08088), EC 2.3.1.51
   Octadecanoyl-ACP + 1-octadecanoyl-sn-glycerol 3-phosphate => ACP + 1,2-dioctadecanoyl-sn-glycerol 3-phosphate  (cytosol)

180. Lysophospholipase L1 (2-acylglycerophosphotidate, n-C18:0) (periplasm) (rxn08801), EC 3.1.1.5
   H2O + 1-octadecanoyl-sn-glycerol 3-phosphate => H+ + Glycerol-3-phosphate + ocdca  (cytosol)

181. palmitoyl-glycerol-3-phosphate O-acyltransferase (rxn10202), EC 2.3.1.15
   Glycerol-3-phosphate + Palmitoyl-CoA => CoA + 1-hexadecanoyl-sn-glycerol 3-phosphate  (cytosol)

182. palmitoyl-1-acylglycerol-3-phosphate O-acyltransferase (rxn10211), EC 2.3.1.51
   Palmitoyl-CoA + 1-hexadecanoyl-sn-glycerol 3-phosphate => CoA + 1,2-dihexadecanoyl-sn-glycerol 3-phosphate  (cytosol)

183. myristoyl-glycerol-3-phosphate O-acyltransferase (rxn10203), EC 2.3.1.15
   Glycerol-3-phosphate + Myristoyl-CoA => CoA + 1-tetradecanoyl-sn-glycerol 3-phosphate  (cytosol)

184. myristoyl-1-acylglycerol-3-phosphate O-acyltransferase (rxn10212), EC 2.3.1.51
   Myristoyl-CoA + 1-tetradecanoyl-sn-glycerol 3-phosphate => CoA + 1,2-ditetradecanoyl-sn-glycerol 3-phosphate  (cytosol)

185. isoheptadecanoyl-glycerol-3-phosphate O-acyltransferase (rxn10205), EC 2.3.1.15
   Glycerol-3-phosphate + fa11coa => CoA + 1-isoheptadecanoyl-sn-glycerol 3-phosphate  (cytosol)

186. isoheptadecanoyl-1-acylglycerol-3-phosphate O-acyltransferase (rxn10214), EC 2.3.1.51
   fa11coa + 1-isoheptadecanoyl-sn-glycerol 3-phosphate => CoA + 1,2-diisoheptadecanoyl-sn-glycerol 3-phosphate  (cytosol)

187. anteisoheptadecanoyl-glycerol-3-phosphate O-acyltransferase (rxn10206), EC 2.3.1.15
   Glycerol-3-phosphate + fa12coa => CoA + 1-anteisoheptadecanoyl-sn-glycerol 3-phosphate  (cytosol)

188. anteisoheptadecanoyl-1-acylglycerol-3-phosphate O-acyltransferase (rxn10215), EC 2.3.1.51
   fa12coa + 1-anteisoheptadecanoyl-sn-glycerol 3-phosphate => CoA + 1,2-dianteisoheptadecanoyl-sn-glycerol 3-phosphate  (cytosol)

189. isotetradecanoyl-glycerol-3-phosphate O-acyltransferase (rxn10207), EC 2.3.1.15
   Glycerol-3-phosphate + fa1coa => CoA + 1-isotetradecanoyl-sn-glycerol 3-phosphate  (cytosol)

190. isotetradecanoyl-1-acylglycerol-3-phosphate O-acyltransferase (rxn10216), EC 2.3.1.51
   fa1coa + 1-isotetradecanoyl-sn-glycerol 3-phosphate => CoA + 1,2-diisotetradecanoyl-sn-glycerol 3-phosphate  (cytosol)

191. isopentadecanoyl-glycerol-3-phosphate O-acyltransferase (rxn10208), EC 2.3.1.15
   Glycerol-3-phosphate + fa3coa => CoA + 1-isopentadecanoyl-sn-glycerol 3-phosphate  (cytosol)

192. isopentadecanoyl-1-acylglycerol-3-phosphate O-acyltransferase (rxn10217), EC 2.3.1.51
   fa3coa + 1-isopentadecanoyl-sn-glycerol 3-phosphate => CoA + 1,2-diisopentadecanoyl-sn-glycerol 3-phosphate  (cytosol)

193. anteisopentadecanoyl-glycerol-3-phosphate O-acyltransferase (rxn10209), EC 2.3.1.15
   Glycerol-3-phosphate + fa4coa => CoA + 1-anteisopentadecanoyl-sn-glycerol 3-phosphate  (cytosol)

194. anteisopentadecanoyl-1-acylglycerol-3-phosphate O-acyltransferase (rxn10218), EC 2.3.1.51
   fa4coa + 1-anteisopentadecanoyl-sn-glycerol 3-phosphate => CoA + 1,2-dianteisopentadecanoyl-sn-glycerol 3-phosphate  (cytosol)

195. isohexadecanoyl-glycerol-3-phosphate O-acyltransferase (rxn10210), EC 2.3.1.15
   Glycerol-3-phosphate + fa6coa => CoA + 1-isohexadecanoyl-sn-glycerol 3-phosphate  (cytosol)

196. isohexadecanoyl-1-acylglycerol-3-phosphate O-acyltransferase (rxn10219), EC 2.3.1.51
   fa6coa + 1-isohexadecanoyl-sn-glycerol 3-phosphate => CoA + 1,2-diisohexadecanoyl-sn-glycerol 3-phosphate  (cytosol)

197. 2-acyl-glycerophospho-ethanolamine acyltransferase (n-C18:0) (rxn07951), EC 2.3.1.40
   ATP + H+ + ocdca + 2-Acyl-sn-glycero-3-phosphoethanolamine (n-C18:0) => PPi + AMP + phosphatidylethanolamine dioctadecanoyl  (cytosol)

198. 2-acyl-glycerophospho-glycerol acyltransferase (n-C18:0) (rxn07965), EC 2.3.1.40
   ATP + H+ + ocdca + 2-Acyl-sn-glycero-3-phosphoglycerol octadecanoyl => PPi + AMP + Phosphatidylglycerol dioctadecanoyl  (cytosol)

199. fatty-acid-CoA ligase (octadecanoate transport via vectoral Co-A coupling) (rxn08454), EC 6.2.1.3
   ATP + CoA + H+ + ocdca => PPi + AMP + strcoa  (cytosol)

200. stearoyl-1-acylglycerol-3-phosphate O-acyltransferase (rxn10213), EC 2.3.1.51
   strcoa + 1-octadecanoyl-sn-glycerol 3-phosphate => CoA + 1,2-dioctadecanoyl-sn-glycerol 3-phosphate  (cytosol)

201. 2-acyl-glycerophospho-ethanolamine acyltransferase (n-C16:1) (rxn07950), EC 2.3.1.40
   ATP + H+ + hexadecenoate + 2-Acyl-sn-glycero-3-phosphoethanolamine hexadec-9-enoyl => PPi + AMP + phosphatidylethanolamine dihexadec-9enoyl  (cytosol)

202. 2-acyl-glycerophospho-glycerol acyltransferase (n-C16:1) (rxn07964), EC 2.3.1.40
   ATP + H+ + hexadecenoate + 2-Acyl-sn-glycero-3-phosphoglycerol hexadec-9-enoyl => PPi + AMP + Phosphatidylglycerol dihexadec-9-enoyl  (cytosol)

203. fatty-acid-CoA ligase (hexadecenoate transport via vectoral Co-A coupling) (rxn08453), EC 6.2.1.3
   ATP + CoA + H+ + hexadecenoate => PPi + AMP + Hexadecenoyl-CoA  (cytosol)

204. 2-acyl-glycerophospho-ethanolamine acyltransferase (n-C16:0) (rxn07949), EC 2.3.1.40
   ATP + H+ + Palmitate + 2-Acyl-sn-glycero-3-phosphoethanolamine (n-C16:0) => PPi + AMP + phosphatidylethanolamine dihexadecanoyl  (cytosol)

205. 2-acyl-glycerophospho-glycerol acyltransferase (n-C16:0) (rxn07963), EC 2.3.1.40
   ATP + H+ + Palmitate + 2-Acyl-sn-glycero-3-phosphoglycerol hexadecanoyl => PPi + AMP + Phosphatidylglycerol dihexadecanoyl  (cytosol)

206. 2-acyl-glycerophospho-ethanolamine acyltransferase (n-C14:0) (rxn07947), EC 2.3.1.40
   ATP + H+ + Myristic acid + 2-Acyl-sn-glycero-3-phosphoethanolamine tetradecanoyl => PPi + AMP + phosphatidylethanolamine ditetradecanoyl  (cytosol)

207. 2-acyl-glycerophospho-glycerol acyltransferase (n-C14:0) (rxn07961), EC 2.3.1.40
   ATP + H+ + Myristic acid + 2-Acyl-sn-glycero-3-phosphoglycerol tetradecanoyl => PPi + AMP + Phosphatidylglycerol ditetradecanoyl  (cytosol)

208. 2-acyl-glycerophospho-ethanolamine acyltransferase (n-C18:1) (rxn07952), EC 2.3.1.40
   ATP + H+ + octadecenoate + 2-Acyl-sn-glycero-3-phosphoethanolamine octadec-11-enoyl => PPi + AMP + phosphatidylethanolamine dioctadec-11-enoyl  (cytosol)

209. 2-acyl-glycerophospho-glycerol acyltransferase (n-C18:1) (rxn07966), EC 2.3.1.40
   ATP + H+ + octadecenoate + 2-Acyl-sn-glycero-3-phosphoglycerol octadec-11-enoyl => PPi + AMP + Phosphatidylglycerol dioctadec-11-enoyl  (cytosol)

210. fatty-acid-CoA ligase (octadecenoate transport via vectoral Co-A coupling) (rxn08455), EC 6.2.1.3
   ATP + CoA + H+ + octadecenoate => PPi + AMP + Octadecenoyl-CoA  (cytosol)

211. Lysophospholipase L1 (2-acylglycerophosphotidate, n-C14:1) (periplasm) (rxn08798), EC 3.1.1.5
   H2O + 1-tetradec-7-enoyl-sn-glycerol 3-phosphate => H+ + Glycerol-3-phosphate + tetradecenoate  (cytosol)

212. 2-acyl-glycerophospho-ethanolamine acyltransferase (n-C14:1) (rxn07948), EC 2.3.1.40
   ATP + H+ + tetradecenoate + 2-Acyl-sn-glycero-3-phosphoethanolamine tetradec-7-enoyl => PPi + AMP + phosphatidylethanolamine ditetradec-7-enoyl  (cytosol)

213. 2-acyl-glycerophospho-glycerol acyltransferase (n-C14:1) (rxn07962), EC 2.3.1.40
   ATP + H+ + tetradecenoate + 2-Acyl-sn-glycero-3-phosphoglycerol tetradec-7-enoyl => PPi + AMP + Phosphatidylglycerol ditetradec-7-enoyl  (cytosol)

214. fatty-acid-CoA ligase (tetradecenoate transport via vectoral Co-A coupling) (rxn08451), EC 6.2.1.3
   ATP + CoA + H+ + tetradecenoate => PPi + AMP + Tetradecenoyl-CoA  (cytosol)

215. fatty-acyl-ACP hydrolase (rxn09455), EC 3.1.2.14
   H2O + Octadecenoyl-ACP => H+ + ACP + octadecenoate  (cytosol)

216. fatty-acyl-ACP hydrolase (rxn08437), EC 3.1.2.14
   H2O + Hexadecenoyl-ACP => H+ + ACP + hexadecenoate  (cytosol)

217. fatty-acyl-ACP hydrolase (rxn08435), EC 3.1.2.14
   H2O + Tetradecenoyl-ACP => H+ + ACP + tetradecenoate  (cytosol)

218. Lysophospholipase L1 (2-acylglycerophosphotidate, n-C12:0) (periplasm) (rxn08796), EC 3.1.1.5
   H2O + 1-dodecanoyl-sn-glycerol 3-phosphate => H+ + Glycerol-3-phosphate + ddca  (cytosol)

219. 2-acyl-glycerophospho-ethanolamine acyltransferase (n-C12:0) (rxn07946), EC 2.3.1.40
   ATP + H+ + ddca + 2-Acyl-sn-glycero-3-phosphoethanolamine dodecanoyl => PPi + AMP + phosphatidylethanolamine didodecanoyl  (cytosol)

220. 2-acyl-glycerophospho-glycerol acyltransferase (n-C12:0) (rxn07960), EC 2.3.1.40
   ATP + H+ + ddca + 2-Acyl-sn-glycero-3-phosphoglycerol dodecanoyl => PPi + AMP + Phosphatidylglycerol didodecanoyl  (cytosol)

221. fatty-acid-CoA ligase (dodecanoate transport via vectoral Co-A coupling) (rxn08449), EC 6.2.1.3
   ATP + CoA + H+ + ddca => PPi + AMP + Lauroyl-CoA  (cytosol)

222. Glycerone phosphate phosphohydrolase (alkaline optimum) (rxn00743), EC 3.1.3.1
   H2O + Glycerone-phosphate => Phosphate + H+ + Glycerone  (cytosol)

223. Dethiobiotin:sulfur sulfurtransferase (rxn00796), EC 2.8.1.6
   2 S + Dethiobiotin => BIOT + H2S  (cytosol)

224. Biotin:apo-[acetyl-CoA:carbondioxide ligase (ADP-forming)] ligase (rxn06726), EC 6.3.4.15
   ATP + H+ + BIOT + Apo-[acetyl-CoA carboxylase] => PPi + AMP + Holo-[acetyl-CoA carboxylase]  (cytosol)

225. protein N6-(octanoyl)lysine:sulfur sulfurtransferase (rxn07581), EC 2.8.1.8
   2 S-Adenosyl-L-methionine + 2 H2S + Protein N6-(octanoyl)lysine => 2 L-Methionine + 2 5'-Deoxyadenosine + Protein N6-(lipoyl)lysine  (cytosol)

226. Formate acetyltransferase-glycine (rxn06768), EC 1.97.1.4
   S-Adenosyl-L-methionine + Dihydroflavodoxin + [Formate C-acetyltransferase]-glycine <=> L-Methionine + 5'-Deoxyadenosine + Flavodoxin semiquinone + [Formate C-acetyltransferase]-glycin-2-yl radical  (cytosol)

227. sn-Glycero-3-phospho-1-inositol glycerophosphohydrolase (rxn00889), EC 3.1.4.44, 3.1.4.46
   H2O + sn-glycero-3-Phospho-1-inositol => Glycerol-3-phosphate + L-Inositol  (cytosol)

228. Phenol sulfate sulfohydrolase (rxn00925), EC 3.1.6.1
   H2O + Arylsulfate => Sulfate + H+ + Phenol  (cytosol)

229. Sulfate adenyltransferase (rxn09240), EC 2.7.7.4
   H2O + ATP + GTP + Sulfate => Phosphate + PPi + GDP + APS  (cytosol)

230. S-(5-deoxy-D-ribos-5-yl)-L-homocysteine homocysteine-lyase (rxn00955), EC 4.4.1.21
   H2O + S-Ribosylhomocysteine => D-Ribose + Homocysteine  (cytosol)

231. citrate hydro-lyase (rxn00973), EC 4.2.1.3
   Citrate <=> Isocitrate  (cytosol)

232. Lactose 6-phosphate galactohydrolase (rxn01228), EC 3.2.1.23
   H2O + Lactose-6-phosphate => Phosphate + H+ + LACT  (cytosol)

233. Lactose galactohydrolase (rxn00816), EC 3.2.1.108, 3.2.1.23
   H2O + LACT => D-Glucose + Galactose  (cytosol)

234. xylose isomerase (rxn00223), EC 5.3.1.5
   D-Glucose <=> D-Fructose  (cytosol)

235. ATP:D-fructose 6-phosphotransferase (rxn00547), EC 2.7.1.1, 2.7.1.4
   ATP + D-Fructose => ADP + D-fructose-6-phosphate  (cytosol)

236. Amylomaltase (maltohexaose) (rxn08129), EC 2.4.1.25
   Maltose + Maltohexaose <=> D-Glucose + Maltoheptaose  (cytosol)

237. Glucokinase (rxn09502), EC 2.7.1.2
   ATP + D-Glucose => ADP + beta-D-Glucose 6-phosphate  (cytosol)

238. beta-glucosidase (methyl-alpha-D-glucoside) (rxn09978), EC 3.2.1.21
   H2O + alpha-Methyl-D-glucoside <=> D-Glucose + Methanol  (cytosol)

239. beta-glucosidase (rxn09979), EC 3.2.1.21
   H2O + beta-Methylglucoside <=> D-Glucose + Methanol  (cytosol)

240. Hydorogen-peroxide:hydrogen-peroxide oxidoreductase (rxn00427), EC 1.11.1.6, 1.11.1.7
   H2O2 + Methanol => 2 H2O + Formaldehyde  (cytosol)

241. Protein-L-glutamate-O4-methyl-ester acylhydrolase (rxn06196), EC 3.1.1.61
   H2O + Protein glutamate methyl ester <=> H+ + Methanol + Protein glutamate  (cytosol)

242. S-Adenosyl-L-methionine:protein-L-glutamate O-methyltransferase (rxn06195), EC 2.1.1.80
   S-Adenosyl-L-methionine + Protein glutamate => S-Adenosyl-homocysteine + Protein glutamate methyl ester  (cytosol)

243. aldose-1-epimerase (rxn08582), EC 5.1.3.3
   beta D-Galactose <=> Galactose  (cytosol)

244. butanoate:NAD+ delta2-oxidoreductase (rxn01237), EC 1.3.1.31
   NADH + H+ + 2-Butenoate => NAD + Butyrate  (cytosol)

245. Isomaltose 6-alpha-D-glucanohydrolase (rxn01259), EC 3.2.1.10
   H2O + Brachiose => 2 D-Glucose  (cytosol)

246. N-Acyl-O-acetylneuraminate O-acetylesterase (rxn01321), EC 3.1.1.53
   H2O + N-Acetyl-O-acetylneuraminate => Acetate + H+ + Neu5Ac  (cytosol)

247. N-Sulfo-D-glucosamine sulfohydrolase (rxn01441), EC 3.10.1.1
   H2O + N-Sulfo-D-glucosamine => Sulfate + GLUM  (cytosol)

248. Pyrimidine-5'-nucleotide phosphoribo(deoxyribo)hydrolase (rxn01562), EC 3.2.2.10
   H2O + Pyrimidine 5'-nucleotide => 3 H+ + ribose-5-phosphate + Pyrimidine  (cytosol)

249. Purine nucleoside:orthophosphate ribosyltransferase (rxn01684), EC 2.4.2.1
   Phosphate + H+ + Nebularine <=> Purine + Ribose 1-phosphate  (cytosol)

250. Shikimate:NADP+ 5-oxidoreductase (rxn01741), EC 1.1.1.25
   NADPH + H+ + 5-Dehydroshikimate => NADP + Shikimate  (cytosol)

251. 5alpha-cholestan-3-one:NADP+ delta7-oxidoreductase (rxn01901), EC 1.3.1.22
   NADPH + H+ + Cholestenone => NADP + 5alpha-Cholestan-3-one  (cytosol)

252. Hydorogen-peroxide:hydrogen-peroxide oxidoreductase (rxn01932), EC 1.11.1.6
   3 O2 + 2 3-Hydroxyanthranilate => 3 H2O2 + Cinnavalininate  (cytosol)

253. 2-Acyl-sn-glycero-3-phosphocholine acylhydrolase (rxn01982), EC 3.1.1.5
   H2O + 3-Lysolecithin => Carboxylic acid + H+ + Glycerophosphocholine  (cytosol)

254. D-O-Phosphoserine phosphohydrolase (rxn02046), EC 3.1.3.3
   H2O + D-O-Phosphoserine => Phosphate + H+ + D-Serine  (cytosol)

255. dTDPglucose 4-epimerase (rxn02138), EC 5.1.3.2
   dTDPglucose <=> dTDP-galactose  (cytosol)

256. 2-Acetolactate methylmutase (rxn02187), EC 5.4.99.3, 1.1.1.86
   2-Oxo-3-hydroxyisovalerate => ALCTT  (cytosol)

257. 3'-Ribonucleotide phosphohydrolase (rxn02195), EC 3.1.3.6
   H2O + 3'-Ribonucleotide => Phosphate + H+ + Ribonucleoside  (cytosol)

258. 1-Palmitoylglycerol-3-phosphate:NADP+ oxidoreductase (rxn02410), EC 1.1.1.101
   NADPH + H+ + Palmitoylglycerone phosphate => NADP + 1-Palmitoylglycerol 3-phosphate  (cytosol)

259. Nucleoside-2',3'-cyclic-phosphate 3'-nucleotidohydrolase (rxn02454), EC 3.1.4.16
   H2O + 2',3'-Cyclic nucleotide => Nucleoside 3'-phosphate  (cytosol)

260. Galactosylglycerol galactohydrolase (rxn02581), EC 3.2.1.23
   H2O + Galactosylglycerol => Glycerol + Galactose  (cytosol)

261. Digalactosylceramide galactohydrolase (rxn02822), EC 3.2.1.22
   H2O + Digalactosylceramide => Galactose + Cerebroside  (cytosol)

262. L-Glutaminyl-peptide gamma-gluramyltransferase (cyclizing) (rxn02849), EC 2.3.2.5
   H+ + L-Glutaminyl-peptide => NH3 + 5-Oxoprolyl-peptide  (cytosol)

263. N-Acetylmuramoyl-Ala amidohydrolase (rxn02875), EC 3.5.1.28
   H2O + N-Acetylmuramoyl-Ala <=> L-Alanine + N-Acetyl-D-muramoate  (cytosol)

264. N-Acetylmuramoyl-Ala amidohydrolase (rxn14346), EC 3.5.1.28
   H2O + N-Acetylmuramoyl-Ala <=> L-Alanine + N-Acetylmuramate  (cytosol)

265. O-Succinylbenzoyl-CoA 1,4-dihydroxy-2-naphthoate-lyase (rxn02898), EC 4.1.3.36
   Succinylbenzoyl-CoA => CoA + 1-4-Dihydroxy-2-naphthoate  (cytosol)

266. Trihexosylceramide N-acetylhexosaminohydrolase (rxn02922), EC 3.2.1.52
   H2O + Globoside => N-Acetyl-D-chondrosamine + Trihexosylceramide  (cytosol)

267. 3-Phospho-D-erythronate hydro-lyase (rxn02936), EC 4.2.1.11
   3-Phospho-D-erythronate <=> H2O + Phosphoenol-4-deoxy-3-tetrulosonate  (cytosol)

268. (S)-4-Amino-5-oxopentanoate:NADP+ 5-oxidoreductase (rxn02990), EC 1.2.1.41
   NADP + Phosphate + L-Glutamate1-semialdehyde <=> NADPH + L-Glutamyl 1-phosphate  (cytosol)

269. 1-(1-Alkenyl)-sn-glycero-3-phosphocholine acylhydrolase (rxn03102), EC 3.1.1.5
   H2O + 1-Alkenylglycerophosphocholine => H+ + Glycerophosphocholine + Alkenate  (cytosol)

270. ATP:L-methione S-adenosyltransferase (rxn03264), EC 2.5.1.6
   H2O + ATP + Selenomethionine <=> Phosphate + PPi + Se-Adenosylselenomethionine  (cytosol)

271. dTDP-6-deoxy-L-mannose:NADP+ 4-oxidoreductase (rxn03269), EC 1.1.1.133
   NADPH + H+ + GDP-4-oxo-L-rhamnose => NADP + GDP-L-rhamnose  (cytosol)

272. rxn03282, EC 1.1.1.1
   NAD + 5beta-Cholestane-3alpha,7alpha,26-triol <=> NADH + H+ + 3alpha,7alpha-Dihydroxy-5beta-cholestan-26-al  (cytosol)

273. ATP:adenylylsulfate 3'-phosphotransferase (rxn03372), EC 2.7.1.25
   ATP + Adenylylselenate <=> ADP + H+ + 3'-Phosphoadenylylselenate  (cytosol)

274. Bilirubin beta-diglucuronide glucuronosohydrolase (rxn03387), EC 3.2.1.31
   2 H2O + 4 H+ + Bilirubin-bisglucuronoside => 2 Glucuronate + D-Urobilinogen  (cytosol)

275. Bilirubin beta-diglucuronide glucuronosohydrolase (rxn11641), EC 1.-.-.-, 3.2.1.31
   2 H2O + 6 H+ + Bilirubin-bisglucuronoside + Donor <=> 2 Glucuronate + D-Urobilinogen + Oxidized donor  (cytosol)

276. Undecaprenyl-diphospho-N-acetylmuramoyl-(N-acetylglucosamine)- (rxn03409), EC 6.3.1.2
   ATP + NH3 + Undecaprenyl-diphospho-N-acetylmuramoyl--N-acetylglucosamine-L-ala-D-glu-meso-2-6-diaminopimeloyl-D-ala-D-ala => ADP + Phosphate + H+ + Undecaprenyl-diphospho-N-acetylmuramoyl-(N-acetylglucosamine)-L-alanyl-D-glutaminyl-meso-2,6-diaminopimeloyl-D-alanyl-D-alanine  (cytosol)

277. rxn03431, EC 1.1.99.8
   Pyrroloquinoline-quinone + NA 1986 => PQQH2 + 2-Propyn-1-al  (cytosol)

278. Gal-beta1->3GalNAc-beta1->4Gal-beta1->4Glc-beta1->1'Cer (rxn03462), EC 3.2.1.23
   H2O + GA1 => Galactose + GA2  (cytosol)

279. beta-D-Galactosyl-1,4-beta-D-glucosylceramide (rxn02495), EC 3.2.1.52
   H2O + GA2 => N-Acetyl-D-chondrosamine + LacCer  (cytosol)

280. Acylneuraminyl hydrolase (rxn03465), EC 3.2.1.18
   H2O + GQ1 => Neu5Ac + GT1b  (cytosol)

281. rxn03467, EC 3.2.1.18
   H2O + GT1b => Neu5Ac + GD1b  (cytosol)

282. rxn03548, EC 1.1.1.1
   trans-3-Chloro-2-propene-1-ol => 2 H+ + 3-Chloroallyl aldehyde  (cytosol)

283. rxn03549, EC 1.1.1.1
   cis-3-Chloro-2-propene-1-ol => 2 H+ + 3-Chloroallyl aldehyde  (cytosol)

284. trans-hexaprenyltranstransferase (rxn03891), EC 2.5.1.30
   Isopentenyldiphosphate + all-trans-Hexaprenyl diphosphate => PPi + all-trans-Heptaprenyl diphosphate  (cytosol)

285. rxn12008, EC 2.5.1.-
   Isopentenyldiphosphate + all-trans-Heptaprenyl diphosphate => PPi + Farnesylfarnesylgeraniol  (cytosol)

286. (E)-octaprenyl-diphosphate:isopentenyl-diphosphate (rxn05028), EC 2.5.1.11
   Isopentenyldiphosphate + Farnesylfarnesylgeraniol => PPi + Solanesyl diphosphate  (cytosol)

287. (E)-nonaprenyl-diphosphate:isopentenyl-diphosphatenonaprenyltranstransferase (rxn14012), EC 2.5.1.-
   Isopentenyldiphosphate + Solanesyl diphosphate => PPi + all trans Decaprenyl diphosphate  (cytosol)

288. di-trans,poly-cis-decaprenyl-diphosphate:isopentenyl-diphosphate (rxn05030), EC 2.5.1.31
   Isopentenyldiphosphate + all trans Decaprenyl diphosphate => PPi + Bactoprenyl diphosphate  (cytosol)

289. murein polymerizing transglycosylase 2 (three linked units) (rxn08958)
   Undecaprenyl-diphospho-N-acetylmuramoyl--N-acetylglucosamine-L-ala-D-glu-meso-2-6-diaminopimeloyl-D-ala-D-ala + two linked disacharide pentapeptide murein units (uncrosslinked, middle of chain) <=> Bactoprenyl diphosphate + three linked disacharide pentapeptide murein units (uncrosslinked, middle of chain)  (cytosol)

290. murein crosslinking transpeptidase 1A:(A2pm->D-ala) (periplasm) (rxn08889)
   three linked disacharide pentapeptide murein units (uncrosslinked, middle of chain) <=> 2 D-Alanine + three disacharide linked murein units (pentapeptide crosslinked tetrapeptide (A2pm->D-ala) tetrapeptide corsslinked tetrapeptide (A2pm->D-ala)) (middle of chain)  (cytosol)

291. murein D,D-carboxypeptidase (murein5px4p) (periplasm) (rxn08890), EC 3.4.16.4
   H2O + two disacharide linked murein units, pentapeptide crosslinked tetrapeptide (A2pm->D-ala) (middle of chain) <=> D-Alanine + two disacharide linked murein units, tetrapeptide corsslinked tetrapeptide (A2pm->D-ala) (middle of chain)  (cytosol)

292. murein D,D-carboxypeptidase (murein5px4px4p) (periplasm) (rxn08891), EC 3.4.16.4
   H2O + three disacharide linked murein units (pentapeptide crosslinked tetrapeptide (A2pm->D-ala) tetrapeptide corsslinked tetrapeptide (A2pm->D-ala)) (middle of chain) <=> D-Alanine + three disacharide linked murein units (tetrapeptide crosslinked tetrapeptide (A2pm->D-ala) & tetrapeptide corsslinked tetrapeptide (A2pm->D-ala)) (middle of chain)  (cytosol)

293. murein D,D-carboxypeptidase (murein5p5p) (periplasm) (rxn08892), EC 3.4.16.4
   H2O + two linked disacharide pentapeptide murein units (uncrosslinked, middle of chain) <=> D-Alanine + two linked disacharide pentapeptide and tetrapeptide murein units (uncrosslinked, middle of chain)  (cytosol)

294. murein D,D-carboxypeptidase (murein5p4p) (periplasm) (rxn08893), EC 3.4.16.4
   H2O + two linked disacharide pentapeptide and tetrapeptide murein units (uncrosslinked, middle of chain) <=> D-Alanine + two linked disacharide tetrapeptide murein units (uncrosslinked, middle of chain)  (cytosol)

295. murein D,D-carboxypeptidase (murein5p3p) (periplasm) (rxn08894), EC 3.4.16.4
   H2O + two linked disacharide pentapeptide and tripeptide murein units (uncrosslinked, middle of chain) <=> D-Alanine + two linked disacharide tetrapeptide and tripeptide murein units (uncrosslinked, middle of chain)  (cytosol)

296. murein L,D-carboxypeptidase (murein4p3p) (periplasm) (rxn08929), EC 3.4.17.13
   H2O + two linked disacharide tetrapeptide and tripeptide murein units (uncrosslinked, middle of chain) <=> D-Alanine + two linked disacharide tripeptide murein units (uncrosslinked, middle of chain)  (cytosol)

297. murein D,D-endopeptidase (murein5px4p) (periplasm) (rxn08897)
   H2O + two disacharide linked murein units, pentapeptide crosslinked tetrapeptide (A2pm->D-ala) (middle of chain) <=> two linked disacharide pentapeptide and tetrapeptide murein units (uncrosslinked, middle of chain)  (cytosol)

298. UDPMurAc(oyl-L-Ala-D-gamma-Glu-L-Lys-D-Ala-D-Ala):undecaprenyl- (rxn03902), EC 2.7.8.13
   Undecaprenylphosphate + UDP-N-acetylmuramoyl-L-alanyl-D-glutamyl-L-lysyl-D-alanyl-D-alanine <=> UMP + N-acetylmuramoyl-L-alanyl-D-glutamyl-L-lysyl-D-alanyl-D-alanine-diphosphoundecaprenol  (cytosol)

299. UDP-N-acetylglucosamine-N-acetylmuramyl-(pentapeptide)pyrophosphoryl-undecaprenol N-acetylglucosamine transferase (rxn03405), EC 2.4.1.227
   UDP-N-acetylglucosamine + N-acetylmuramoyl-L-alanyl-D-glutamyl-L-lysyl-D-alanyl-D-alanine-diphosphoundecaprenol <=> UDP + Undecaprenyl-diphospho-N-acetylmuramoyl-(N-acetylglucosamine)-L-alanyl-D-glutamyl-L-lysyl-D-alanyl-D-alanine  (cytosol)

300. Undecaprenyl-diphospho-N-acetylmuramoyl-(N-acetylglucosamine)- (rxn03406), EC 6.3.1.2
   ATP + NH3 + Undecaprenyl-diphospho-N-acetylmuramoyl-(N-acetylglucosamine)-L-alanyl-D-glutamyl-L-lysyl-D-alanyl-D-alanine => ADP + Phosphate + H+ + Undecaprenyl-diphospho-N-acetylmuramoyl-(N-acetylglucosamine)-L-alanyl-D-glutaminyl-L-lysyl-D-alanyl-D-alanine  (cytosol)

301. L-serine:NADP+ 3-oxidoreductase (rxn04137), EC 1.1.1.276
   NADPH + H+ + 2-Aminomalonate semialdehyde => NADP + L-Serine  (cytosol)

302. Phosphatidylserine syntase (Ecoli) (rxn10111), EC 2.7.8.8
   L-Serine + CDP-diacylglycerol => CMP + phosphatidylserine (Ecoli)  (cytosol)

303. Phosphatidylserine decarboxylase (Ecoli) (rxn10110), EC 4.1.1.65
   H+ + phosphatidylserine (Ecoli) => CO2 + Phosphatidylethanolamine (Ecoli)  (cytosol)

304. rxn04866, EC 1.1.1.271
   NADPH + H+ + GDP-4-keto-6-L-deoxygalactose => NADP + GDP-L-fucose  (cytosol)

305. GDP-L-fucose:beta-D-galactosyl-R 2-fucosyltransferase (rxn06581), EC 2.4.1.69
   GDP-L-fucose + beta-D-Galactosyl-R <=> GDP + alpha-L-Fucosyl-1,2-beta-D-galactosyl-R  (cytosol)

306. CoA:NADP+ oxidoreductase (rxn04960), EC 1.8.1.14
   NADPH + H+ + CoA-disulfide => NADP + 2 CoA  (cytosol)

307. 5'-ribonucleotide phosphohydrolase (rxn05050), EC 3.1.3.5
   H2O + 5'-Ribonucleotide => Phosphate + H+ + Ribonucleoside  (cytosol)

308. FACOAL140(ISO) (rxn05247), EC 6.2.1.3
   ATP + CoA + H+ + fa1 => PPi + AMP + fa1coa  (cytosol)

309. FACOAL150(anteiso) (rxn05248), EC 6.2.1.3
   ATP + CoA + H+ + fa4 => PPi + AMP + fa4coa  (cytosol)

310. FACOAL150(ISO) (rxn05249), EC 6.2.1.3
   ATP + CoA + H+ + fa3 => PPi + AMP + fa3coa  (cytosol)

311. FACOAL160(ISO) (rxn05250), EC 6.2.1.3
   ATP + CoA + H+ + fa6 => PPi + AMP + fa6coa  (cytosol)

312. FACOAL170(anteiso) (rxn05251), EC 6.2.1.3
   ATP + CoA + H+ + fa12 => PPi + AMP + fa12coa  (cytosol)

313. FACOAL170(ISO) (rxn05252), EC 6.2.1.3
   ATP + CoA + H+ + fa11 => PPi + AMP + fa11coa  (cytosol)

314. Dinucleotide nucleotidohydrolase (rxn05763), EC 3.6.1.9
   H2O + Dinucleotide => 2 Mononucleotide  (cytosol)

315. 3-Acylpyruvate acylhydrolase (rxn05856), EC 3.7.1.5
   H2O + 3-Acylpyruvate => Pyruvate + Carboxylic acid + H+  (cytosol)

316. Secondary_alcohol:NAD+ oxidoreductase (rxn05872), EC 1.1.1.1
   NADH + H+ + Ketone => NAD + Secondary alcohol  (cytosol)

317. Orthophosphoric-monoester phosphohydrolase (alkaline optimum) (rxn05874), EC 3.1.3.1, 3.1.3.2
   H2O + Phosphate monoester => Phosphate + Alcohol + H+  (cytosol)

318. Dethiobiotin:sulfur sulfurtransferase (rxn05927), EC 2.8.1.6
   2 S-Adenosyl-L-methionine + S + Dethiobiotin => 2 L-Methionine + BIOT + 2 5'-Deoxyadenosine  (cytosol)

319. L-Histidinal:NAD+ oxidoreductase (rxn05934), EC 1.1.1.23
   2 NADH + H+ + L-Histidine => H2O + 2 NAD + L-Histidinal  (cytosol)

320. 2-Lysophosphatidylcholine acylhydrolase (rxn05962), EC 3.1.1.5
   2 H2O + Lecithin => 2 Carboxylic acid + 2 H+ + Glycerophosphocholine  (cytosol)

321. (S)-2-Hydroxy-acid:oxygen 2-oxidoreductase (rxn05979), EC 1.1.3.15
   O2 + (S)-2-Hydroxyacid => H2O2 + 2-Oxo acid  (cytosol)

322. rxn05778, EC 1.4.1.1, 1.4.1.2, 1.4.1.3, 1.4.1.4, 1.4.1.5, 1.4.1.7, 1.4.1.8, 1.4.1.9, 1.4.1.10, 1.4.1.12, 1.4.1.15, 1.4.1.19, 1.4.1.20
   NADH + NH3 + 2-Oxo acid => H2O + NAD + alpha-Amino acid  (cytosol)

323. rxn05779, EC 1.4.1.1, 1.4.1.2, 1.4.1.3, 1.4.1.4, 1.4.1.5, 1.4.1.7, 1.4.1.8, 1.4.1.9, 1.4.1.10, 1.4.1.12, 1.4.1.15, 1.4.1.19, 1.4.1.20
   NADPH + NH3 + 2-Oxo acid => H2O + NADP + alpha-Amino acid  (cytosol)

324. acyl-[acyl-carrier-protein]:NAD+ oxidoreductase (rxn05994), EC 1.3.1.9
   NADH + H+ + trans-2,3-Dehydroacyl-[acyl-carrier protein] => NAD + Acyl-[acyl-carrier protein]  (cytosol)

325. Acyl-[acyl-carrier protein]:NADP+ oxidoreductase (A-specific) (rxn05995), EC 1.3.1.10, 1.3.1.39
   NADPH + H+ + trans-2,3-Dehydroacyl-[acyl-carrier protein] => NADP + Acyl-[acyl-carrier protein]  (cytosol)

326. NADH:ubiquinone oxidoreductase (rxn06108), EC 1.6.5.3
   NADH + H+ + Q => NAD + QH2  (cytosol)

327. UDP-N-acetyl-D-glucosamine:phosphatidylinositol (rxn06209), EC 2.4.1.198
   UDP-N-acetylglucosamine + 1-Phosphatidyl-myo-inositol <=> UDP + N-Acetyl-D-glucosaminylphosphatidylinositol  (cytosol)

328. Hydorogen-peroxide:hydrogen-peroxide oxidoreductase (rxn06212), EC 1.11.1.6
   2 O2 + 2 3-Hydroxyanthranilate => 2 H2O2 + 2 H+ + Cinnavalininate  (cytosol)

329. rxn06285, EC 2.1.1.72
   S-Adenosyl-L-methionine + DNA adenine => S-Adenosyl-homocysteine + H+ + DNA 6-methylaminopurine  (cytosol)

330. tRNA-uridine uracilmutase (rxn06298), EC 5.4.99.12
   tRNA uridine => tRNA pseudouridine  (cytosol)

331. alpha-L-fucoside fucohydrolase (rxn06328), EC 3.2.1.51
   H2O + alpha-L-Fucoside => Alcohol + L-Fucose  (cytosol)

332. (3R)-3-Hydroxyacyl-CoA hydro-lyase (rxn06347), EC 4.2.1.17
   (R)-3-Hydroxyacyl-CoA <=> H2O + cis-2,3-Dehydroacyl-CoA  (cytosol)

333. 1-Phosphatidyl-D-myo-inositol inositolphosphohydrolase (rxn06368), EC 4.6.1.13
   1-Phosphatidyl-myo-inositol <=> D-myo-Inositol 1,2-cyclic phosphate + 1,2-Diacyl-sn-glycerol  (cytosol)

334. S-Adenosyl-L-methionine:unsaturated-phospholipid methyltransferase (rxn06373), EC 2.1.1.79
   S-Adenosyl-L-methionine + Phospholipid olefinic fatty acid => S-Adenosyl-homocysteine + H+ + Phospholipid cyclopropane fatty acid  (cytosol)

335. rxn06394, EC 3.2.1.18
   H2O + GM3 => Neu5Ac + LacCer  (cytosol)

336. Diphthine:ammonia ligase (ADP-forming) (rxn06425), EC 6.3.2.22
   ATP + NH3 + Diphthine => ADP + Phosphate + H+ + Diphthamide  (cytosol)

337. tRNA-guanine:queuine tRNA-ribosyltransferase (rxn06485), EC 2.4.2.29
   Base Q + tRNA guanine => H+ + Guanine + tRNA queuine  (cytosol)

338. (S)-2-haloacid halidohydrolase (rxn06500), EC 3.8.1.2, 3.8.1.10
   H2O + (S)-2-Haloacid <=> 2 H+ + Halide + (R)-2-Hydroxyacid  (cytosol)